AGORA2 Streptococcus salivarius ERR2221359: Vitamin B2 metabolism
Organism: Streptococcus salivarius ERR2221359
5 reactions and 6 genes.

1. Ferroxidase (FERO), EC 1.16.3.1
   4 Fe2+ + 4 H+ + O2 => 4 Fe3+ + 2 H2O  (cytosol)
   Genes: ERR2221359.contigs.RAST.CDS.223

2. GTP diphosphokinase (GTPDPK), EC 2.7.6.5
   ATP + GTP => AMP + Guanosine 3-diphosphate 5-triphosphate + H+  (cytosol)
   Genes: ERR2221359.contigs.RAST.CDS.429 or (ERR2221359.contigs.RAST.CDS.630 or ERR2221359.contigs.RAST.CDS.1876)

3. 5-Nucleotidase (dTMP) (NTD5_a), EC 3.1.3.35, 3.1.3.5, 3.1.3.89
   H2O + NMN => phosphate + N-Ribosylnicotinamide  (cytosol)
   Genes: ERR2221359.contigs.RAST.CDS.930

4. Riboflavin Kinase (RBFK), EC 2.7.1.26
   ATP + Riboflavin => ADP + FMN + H+  (cytosol)
   Genes: ERR2221359.contigs.RAST.CDS.917 and ERR2221359.contigs.RAST.CDS.917

5. FMN Adenylyltransferase (FMNAT), EC 2.7.7.2
   ATP + FMN + H+ => FAD + Diphosphate  (cytosol)
   Genes: ERR2221359.contigs.RAST.CDS.917 and ERR2221359.contigs.RAST.CDS.917

Genes: ERR2221359.contigs.RAST.CDS.223, ERR2221359.contigs.RAST.CDS.917, ERR2221359.contigs.RAST.CDS.429, ERR2221359.contigs.RAST.CDS.630, ERR2221359.contigs.RAST.CDS.1876, ERR2221359.contigs.RAST.CDS.930